SERPINB11
Organism: Homo sapiens
Evidence: text mining, prediction, high-throughput screens or automatic expansion of pathway diagrams; not curated as such by hand
Identifier: Q96P15
Protein name: Serpin B11

Text-mined or predicted regulation:
- Transcription factors without a cited paper, each regulates transcription of SERPINB11: CTCF, HNF4A, STAT1 [PAZAR, DoRothEA confidence D]